Organism: Ovis aries

Ligands in cell-cell communication lists:
1. EFNA1: listed by ConnectomeDB2025; inferred from the human pair; PMID 22568954, 8755474
2. EFNA2: listed by ConnectomeDB2025; inferred from the human pair; PMID 10531456, 22568954
3. EFNA3: listed by ConnectomeDB2025; inferred from the human pair; PMID 10516308, 22568954
4. EFNA5: listed by ConnectomeDB2025; inferred from the human pair; PMID 10531456, 22568954
5. ENSOARG00020007956: listed by ConnectomeDB2025; inferred from the human pair; PMID 22568954, 8755474

Receptor: EPHA5